2-deoxy-D-ribose 1-phosphate degradation in Alteribacillus persepolensis

Class: Carbohydrate degradation. Proteins placed by automatic annotation (unreviewed entries).

Sub-pathway: D-glyceraldehyde 3-phosphate and acetaldehyde from 2-deoxy-alpha-D-ribose 1-phosphate
Step 2 of 2: deoxyribose-phosphate aldolase (EC 4.1.2.4). Genes: deoC (SAMN05192534_10639, A0A1G8CPR7)
  2-deoxy-D-ribose 5-phosphate = D-glyceraldehyde 3-phosphate + acetaldehyde [RHEA:12821]
